PI4KB: predicted functional interactions
Reactome functional interaction network. Organism: Homo sapiens.

- PI4KB has a predicted functional interaction (classifier score) with ACBD3 (0.91), SFN (0.91), STK24 (0.89), YWHAB (0.91), YWHAE (0.89), YWHAG (0.91), YWHAQ (0.91).